Disease: developmental and epileptic encephalopathy 67
Species: Mus musculus
Database: Rat Genome Database disease ontology annotations
Description: A developmental and epileptic encephalopathy characterized by onset in the first months of lifes of seizures, global developmental delay with impaired motor and intellectual development, poor or absent speech, movement disorders, and stereotypic or autistic behavior that has material basis in heterozygous mutation in the CUX2 gene on chromosome 12q24.11-q24.12.
Identifier: DOID:0112203
Synonyms: CUX2-related condition; DEE67; early infantile epileptic encephalopathy 67; EIEE67
Parent terms: is a early infantile epileptic encephalopathy; is a autosomal dominant disease; is a developmental and epileptic encephalopathy
Evidence codes: ISO sequence orthology

Genes annotated directly (1):
- Cux2 (cut-like homeobox 2): ISO from OMIM; ISO from ClinVar PMID:25363760
